Riboflavin/FAD biosynthesis in Floricoccus penangensis ML061-4

Genome GCF_023704295.1 (Bacilli); 1 of 12 orthologous groups present.

- RibF1, FAD synthase (COG0196; EC 2.7.7.2): KIW23_RS02930 (WP_070788780.1, 314 aa)
Not found in this genome: ribA (COG0807), gch3 (COG2429), ArfB (COG1402), RibD1 (COG0117), RibD2 (COG1985), RibB (COG0108), RibE (COG0054), RibC (COG0307), RibCA (COG1731), RifK (COG1339), RibL (COG0615)
